# Arginine and proline metabolism - Veillonella nakazawae
KEGG pathway vnk00330
Organism: Veillonella nakazawae (Prokaryotes > Bacteria > other Bacillota > Veillonella)
Derived from the reference map by orthology, which does not show that the pathway is active here.
Only part of this genome's gene assignments is listed here.
Class: Metabolism > Amino acid metabolism

Proline biosynthesis, glutamate => proline (module M00015, complete in this genome)
1) L-Glutamate => L-Glutamyl 5-phosphate. ATP + L-Glutamate <=> ADP + L-Glutamyl 5-phosphate (R00239, EC 2.7.2.11). Catalysed by glutamate 5-kinase: proB (VEIT17_10150).
2) L-Glutamyl 5-phosphate => L-Glutamate 5-semialdehyde. L-Glutamate 5-semialdehyde + Orthophosphate + NADP+ <=> L-Glutamyl 5-phosphate + NADPH + H+ (R03313, EC 1.2.1.41). Catalysed by glutamate-5-semialdehyde dehydrogenase: proA (VEIT17_10140).
3) L-Glutamate 5-semialdehyde <=> (S)-1-Pyrroline-5-carboxylate. L-Glutamate 5-semialdehyde <=> (S)-1-Pyrroline-5-carboxylate + H2O (R03314). Non-enzymatic.
4) (S)-1-Pyrroline-5-carboxylate <=> L-Proline. L-Proline + NADP+ <=> (S)-1-Pyrroline-5-carboxylate + NADPH + H+ (R01251, EC 1.5.1.2). Catalysed by pyrroline-5-carboxylate reductase: proC1 (VEIT17_13970).

Polyamine biosynthesis, arginine => agmatine => putrescine => spermidine (module M00133, partly present)
1) L-Arginine => Agmatine. L-Arginine <=> Agmatine + CO2 (R00566, EC 4.1.1.19). Catalysed by arginine decarboxylase: VEIT17_12090.
2) Agmatine => Putrescine. Reaction R01157.
3) New starting compound: S-Adenosyl-L-methionine => S-Adenosylmethioninamine. S-Adenosyl-L-methionine + H+ <=> S-Adenosylmethioninamine + CO2 (R00178, EC 4.1.1.50). Catalysed by S-adenosylmethionine decarboxylase: VEIT17_04320, VEIT17_08090.
4) S-Adenosylmethioninamine + Putrescine => Spermidine. S-Adenosylmethioninamine + Putrescine <=> 5'-Methylthioadenosine + Spermidine (R01920, EC 2.5.1.16). Catalysed by spermidine synthase: speE (VEIT17_13450).

Further reactions
  N4-Acetylaminobutanal => 4-Acetamidobutanoate. N4-Acetylaminobutanal + NAD+ + H2O <=> 4-Acetamidobutanoate + NADH + H+ (R05050, EC 1.2.1.3). Catalysed by aldehyde dehydrogenase (NAD+): VEIT17_13600.
  (S)-1-Pyrroline-5-carboxylate <=> L-Proline. L-Proline + NAD+ <=> (S)-1-Pyrroline-5-carboxylate + NADH + H+ (R01248, EC 1.5.1.2). Catalysed by pyrroline-5-carboxylate reductase: proC1.
  L-Ornithine => Putrescine. L-Ornithine <=> Putrescine + CO2 (R00670, EC 4.1.1.17). Catalysed by ornithine decarboxylase: speF (VEIT17_13050).
  4-Aminobutyraldehyde => 4-Aminobutanoate. 4-Aminobutyraldehyde + NADP+ + H2O <=> 4-Aminobutanoate + NADPH + H+ (R01986, EC 1.2.1.3). Catalysed by aldehyde dehydrogenase (NAD+): VEIT17_13600.
  4-Aminobutyraldehyde => 4-Aminobutanoate. 4-Aminobutyraldehyde + NAD+ + H2O <=> 4-Aminobutanoate + NADH + H+ (R02549, EC 1.2.1.3). Catalysed by aldehyde dehydrogenase (NAD+): VEIT17_13600.
  L-1-Pyrroline-3-hydroxy-5-carboxylate => Hydroxyproline. Hydroxyproline + NAD+ <=> L-1-Pyrroline-3-hydroxy-5-carboxylate + NADH + H+ (R03291, EC 1.5.1.2). Catalysed by pyrroline-5-carboxylate reductase: proC1.
  L-1-Pyrroline-3-hydroxy-5-carboxylate => Hydroxyproline. Hydroxyproline + NADP+ <=> L-1-Pyrroline-3-hydroxy-5-carboxylate + NADPH + H+ (R03293, EC 1.5.1.2). Catalysed by pyrroline-5-carboxylate reductase: proC1.
  L-erythro-4-Hydroxyglutamate => (4R)-4-Hydroxy-2-oxoglutarate. L-erythro-4-Hydroxyglutamate + 2-Oxoglutarate <=> (4R)-4-Hydroxy-2-oxoglutarate + L-Glutamate (R05052, EC 2.6.1.1). Catalysed by aspartate aminotransferase: VEIT17_00670.
  L-erythro-4-Hydroxyglutamate => (4R)-4-Hydroxy-2-oxoglutarate. D-Aspartate + (4R)-4-Hydroxy-2-oxoglutarate <=> Oxaloacetate + L-erythro-4-Hydroxyglutamate (R05053, EC 2.6.1.21). Catalysed by D-alanine transaminase: dat (VEIT17_04150).

Modules complete in this genome
  Proline biosynthesis, glutamate => proline (M00015)
